One subsystem of EMBL GEMs Paracoccus sediminis DSM 26170, a genome-scale metabolic model of Paracoccus sediminis DSM 26170: 7 reactions and 15 genes.
The model file names no subsystems; reactions are grouped by the subsystem or pathway that their identifiers have in BiGG, VMH, KEGG or MetaCyc, so a group may be only a fragment of its pathway.

- Cys-Gly + H2O -> L-Cysteine + Glycine in the cytosol. Alanyl aminopeptidase (cys-gly) (EC 3.4.13.18), encoded by WP_089387008.1 or WP_089387068.1 or WP_089388067.1.
- L-Cysteine + H2O -> Hydrogen sulfide + Ammonium + Pyruvate in the cytosol. Cysteine Desulfhydrase (EC 4.4.1.8), encoded by WP_089388906.1.
- O-Acetyl-L-serine + Hydrogen sulfide -> Acetate + L-Cysteine + H+ in the cytosol. Cysteine synthase (EC 2.5.1.65), encoded by WP_089386460.1 or WP_089387658.1.
- H2O + Adenosine 3',5'-bisphosphate -> AMP + Phosphate in the cytosol. 3',5'-bisphosphate nucleotidase (EC 3.1.3.7), encoded by WP_089387140.1.
- ATP + GTP + H2O + Sulfate -> Adenosine 5'-phosphosulfate + GDP + Phosphate + Diphosphate in the cytosol. Sulfate adenyltransferase (EC 2.7.7.4), encoded by WP_089386295.1 or (WP_089386851.1 and WP_089387149.1) or (WP_089387149.1 and WP_089388605.1).
- Acetyl-CoA + L-Serine <-> O-Acetyl-L-serine + Coenzyme A in the cytosol. Serine O-acetyltransferase (EC 2.3.1.30), encoded by WP_089387521.1 or WP_089388750.1 or WP_089389123.1.
- O-Acetyl-L-serine + Thiosulfate -> Acetate + S-Sulfo-L-cysteine in the cytosol. O-acetyl-L-serine sulfhydrylase (EC 2.5.1.47), encoded by WP_089387466.1.

Subsystem: Cysteine Metabolism